Organism: Capsicum annuum
Source: MapMan bin assignment (PLAZA 5.0)

Genes assigned to this bin (1):
- CAN.G438.56

MapMan bin: Protein biosynthesis > mRNA quality control > Exon Junction complex (EJC) > core components > component CASC3
Identifier: 17.3.1.1.4
Parent bin: Protein biosynthesis > mRNA quality control > Exon Junction complex (EJC) > core components
